MapMan bin: Photosynthesis > photophosphorylation > photosystem I > PS-I complex > component PsaK
Species: Helianthus annuus
Database: MapMan bin assignment (PLAZA 5.0)
Identifier: 1.1.4.2.11
Parent bin: Photosynthesis > photophosphorylation > photosystem I > PS-I complex

Genes assigned to this bin (2):
- HanXRQChr15g0481551
- HanXRQChr04g0113581
